# Protein homeostasis > proteolysis > cysteine-type peptidase activities > C15-class pyrrolidone-carboxylate peptidase

Organism: Aquilegia oxysepala
Source: MapMan bin assignment (PLAZA 5.0)

Genes assigned to this bin (1):
- Aqoxy5G02748

Identifier: 19.4.1.4
Parent bin: Protein homeostasis > proteolysis > cysteine-type peptidase activities
